NAD(+) biosynthesis in Weissella coleopterorum

Class: Cofactor biosynthesis. Proteins placed by automatic annotation (unreviewed entries).

Sub-pathway: nicotinate D-ribonucleotide from nicotinate
Step 1 of 1: nicotinate phosphoribosyltransferase (EC 6.3.4.21). Genes: G7084_01635 (A0A6G8AYQ3)
  5-phospho-alpha-D-ribose 1-diphosphate + nicotinate + ATP + H2O = nicotinate beta-D-ribonucleotide + ADP + phosphate + diphosphate [RHEA:36163]

Sub-pathway: deamido-NAD(+) from nicotinate D-ribonucleotide
Step 1 of 1: nicotinate-nucleotide adenylyltransferase (EC 2.7.7.18). Genes: nadD (G7084_06665, A0A6G8B1B3)
  nicotinate beta-D-ribonucleotide + ATP + H(+) = deamido-NAD(+) + diphosphate [RHEA:22860]

Sub-pathway: NAD(+) from deamido-NAD(+) (ammonia route)
Step 1 of 1: NAD(+) synthase (EC 6.3.1.5). Genes: nadE (G7084_01640, A0A6G8AYR8)
  deamido-NAD(+) + NH4(+) + ATP = AMP + diphosphate + NAD(+) + H(+) [RHEA:21188]
